A KEGG organism pathway
Organism: Poriferisphaera corsica (Prokaryotes > Bacteria > Planctomycetota > Poriferisphaera)
Genes are placed on KEGG's reference pathway by orthology. The organism may not use every step.

Reaction sequence 1 (genes listed for only part of it)
(1) CO2 + D-Ribulose 1,5-bisphosphate => 3-Phospho-D-glycerate. Reaction R00024. No gene is listed for this step.
(2) 3-Phospho-D-glycerate => 3-Phospho-D-glyceroyl phosphate. ATP + 3-Phospho-D-glycerate <=> ADP + 3-Phospho-D-glyceroyl phosphate (R01512, EC 2.7.2.3). Catalysed by phosphoglycerate kinase: pgk (KS4_33070).
(3) 3-Phospho-D-glyceroyl phosphate => D-Glyceraldehyde 3-phosphate. D-Glyceraldehyde 3-phosphate + Orthophosphate + NAD+ <=> 3-Phospho-D-glyceroyl phosphate + NADH + H+ (R01061, EC 1.2.1.12). Catalysed by glyceraldehyde 3-phosphate dehydrogenase (phosphorylating): gapA (KS4_21240).
(4) D-Glyceraldehyde 3-phosphate <=> Glycerone phosphate (R01015, EC 5.3.1.1). Catalysed by triosephosphate isomerase (TIM): KS4_32580.
(5) D-Glyceraldehyde 3-phosphate + Glycerone phosphate => D-Fructose 1,6-bisphosphate. D-Fructose 1,6-bisphosphate <=> Glycerone phosphate + D-Glyceraldehyde 3-phosphate (R01068, EC 4.1.2.13). Catalysed by fructose-bisphosphate aldolase, class II: fba (KS4_22590); fructose-bisphosphate aldolase, class I: fbaB (KS4_34520).
(6) D-Fructose 1,6-bisphosphate => D-Fructose 6-phosphate. Reaction R00762. No gene is listed for this step.
(7) D-Fructose 6-phosphate + D-Glyceraldehyde 3-phosphate <=> D-Erythrose 4-phosphate + D-Xylulose 5-phosphate (R01067, EC 2.2.1.1). Catalysed by transketolase: tktA (KS4_15600).
(8) D-Erythrose 4-phosphate + Glycerone phosphate => Sedoheptulose 1,7-bisphosphate. Sedoheptulose 1,7-bisphosphate <=> Glycerone phosphate + D-Erythrose 4-phosphate (R01829, EC 4.1.2.13). Catalysed by fructose-bisphosphate aldolase, class II: fba; fructose-bisphosphate aldolase, class I: fbaB.
(9) From the product of step 7: D-Erythrose 4-phosphate + D-Fructose 6-phosphate => Sedoheptulose 7-phosphate + D-Glyceraldehyde 3-phosphate. Sedoheptulose 7-phosphate + D-Glyceraldehyde 3-phosphate <=> D-Erythrose 4-phosphate + D-Fructose 6-phosphate (R08575, EC 2.2.1.2). Catalysed by transaldolase: tal (KS4_13820).
(10) From the product of step 8: Sedoheptulose 1,7-bisphosphate => Sedoheptulose 7-phosphate. Reaction R01845. No gene is listed for this step.
(11) Sedoheptulose 7-phosphate + D-Glyceraldehyde 3-phosphate <=> D-Ribose 5-phosphate + D-Xylulose 5-phosphate (R01641, EC 2.2.1.1). Catalysed by transketolase: tktA.
(12) D-Ribose 5-phosphate <=> D-Ribulose 5-phosphate (R01056, EC 5.3.1.6). Catalysed by ribose 5-phosphate isomerase B: ywlF_1 (KS4_13660), ywlF_2 (KS4_29270).
(13) From the product of step 11: D-Xylulose 5-phosphate => D-Ribulose 5-phosphate. D-Ribulose 5-phosphate <=> D-Xylulose 5-phosphate (R01529, EC 5.1.3.1). Catalysed by ribulose-phosphate 3-epimerase: rpe (KS4_33010).
(14) D-Ribulose 5-phosphate => D-Ribulose 1,5-bisphosphate. Reaction R01523. No gene is listed for this step.

Further reactions
Oxaloacetate => (S)-Malate. (S)-Malate + NAD+ <=> Oxaloacetate + NADH + H+ (R00342, EC 1.1.1.37). Catalysed by malate dehydrogenase: mdh (KS4_29280).
Pyruvate => Phosphoenolpyruvate. ATP + Pyruvate + Orthophosphate <=> AMP + Phosphoenolpyruvate + Diphosphate (R00206, EC 2.7.9.1). Catalysed by pyruvate, orthophosphate dikinase: ppdK (KS4_16460).

The pathway described above: Carbon fixation in photosynthetic organisms - Poriferisphaera corsica
KEGG pathway pcor00710
Class: Metabolism > Energy metabolism
